ADP-L-glycero-beta-D-manno-heptose biosynthesis in Paraburkholderia monticola

Class: Nucleotide-sugar biosynthesis. Proteins placed by automatic annotation (unreviewed entries).

Sub-pathway: ADP-L-glycero-beta-D-manno-heptose from D-glycero-beta-D-manno-heptose 7-phosphate
Step 4 of 4: ADP-glyceromanno-heptose 6-epimerase (EC 5.1.3.20). Genes: hldD (CI15_14635, A0A149PS88)
  ADP-D-glycero-beta-D-manno-heptose = ADP-L-glycero-beta-D-manno-heptose [RHEA:17577]
